MapMan bin: Cytoskeleton organisation > microtubular network > alpha-beta-Tubulin heterodimer > component alpha-Tubulin
Species: Spirodela polyrhiza
Database: MapMan bin assignment (MapMan store resource 545)
Identifier: 20.1.1.1
Parent bin: Cytoskeleton organisation > microtubular network > alpha-beta-Tubulin heterodimer

Genes assigned to this bin (6):
spipo9g0011500 spipo3g0108600 spipo2g0107400 spipo2g0065400 spipo24g0016400 spipo15g0002300
